Ribosome 30S subunit in Pseudorhizobium banfieldiae NT-26

Genome GCF_000967425.1 (Alphaproteobacteria); 21 of 21 orthologous groups present.

- RpsA, Ribosomal protein S1 (COG0539): NT26_RS19140 (WP_052641115.1, 568 aa)
- RpsB, Ribosomal protein S2 (COG0052): NT26_RS07650 (WP_052638219.1, 259 aa)
- RpsC, Ribosomal protein S3 (COG0092): NT26_RS07140 (WP_052638129.1, 242 aa)
- RpsD, Ribosomal protein S4 or related protein (COG0522): NT26_RS09715 (WP_052638610.1, 205 aa)
- RpsE, Ribosomal protein S5 (COG0098): NT26_RS07195 (WP_052638148.1, 189 aa)
- RpsF, Ribosomal protein S6 (COG0360): NT26_RS05400 (WP_052637783.1, 153 aa)
- RpsG, Ribosomal protein S7 (COG0049): NT26_RS07090 (WP_052638109.1, 156 aa)
- RpsH, Ribosomal protein S8 (COG0096): NT26_RS07180 (WP_052638144.1, 132 aa)
- RpsI, Ribosomal protein S9 (COG0103): NT26_RS05970 (WP_052637887.1, 155 aa)
- RpsJ, Ribosomal protein S10 (COG0051): NT26_RS07105 (WP_003547547.1, 102 aa)
- RpsK, Ribosomal protein S11 (COG0100): NT26_RS07225 (WP_007766864.1, 129 aa)
- RpsL, Ribosomal protein S12 (COG0048): NT26_RS07085 (WP_003507760.1, 123 aa)
- RpsM, Ribosomal protein S13 (COG0099): NT26_RS07220 (WP_052638152.1, 122 aa)
- RpsN, Ribosomal protein S14 (COG0199): NT26_RS07175 (WP_052638142.1, 101 aa)
- RpsO, Ribosomal protein S15P/S13E (COG0184): NT26_RS18855 (WP_052641016.1, 89 aa)
- RpsP, Ribosomal protein S16 (COG0228): NT26_RS16930 (WP_052640459.1, 124 aa)
- RpsQ, Ribosomal protein S17 (COG0186): NT26_RS07155 (WP_052638134.1, 78 aa)
- RpsR, Ribosomal protein S18 (COG0238): NT26_RS05395 (WP_052637782.1, 82 aa)
- RpsS, Ribosomal protein S19 (COG0185): NT26_RS07130 (WP_028735901.1, 92 aa)
- RpsT, Ribosomal protein S20 (COG0268): NT26_RS20425 (WP_052641590.1, 88 aa)
- RpsU, Ribosomal protein S21 (COG0828): NT26_RS13215 (WP_052639379.1, 75 aa), NT26_RS22350 (WP_077546881.1, 80 aa)
